Mannose type O-glycan biosynthesis - Candidatus Mycobacterium wuenschmannii
KEGG pathway mwu00515
Organism: Candidatus Mycobacterium wuenschmannii (Prokaryotes > Bacteria > Actinomycetota > Mycobacterium)
Derived from the reference map by orthology, which does not show that the pathway is active here.
Class: Metabolism > Glycan biosynthesis and metabolism

## Reactions
- Dolichyl phosphate D-mannose + [Protein]-L-serine => (Man)1 (Ser/Thr)1. Dolichyl phosphate D-mannose + [Protein]-L-serine <=> Dolichyl phosphate + G13027 (R07620, EC 2.4.1.109). Catalysed by dolichyl-phosphate-mannose-protein mannosyltransferase: PT015_12470.
